LOC105173606 targets
Sesamum indicum, PlantRegMap

Product: transcription factor MYBS3
Method: promoter scan with the factor's binding motif, no further support

Genes with the motif in their promoter (279):
LOC105163745, LOC105161042, LOC105179152, LOC105175776, LOC105179160, LOC105173555, LOC105169155, LOC105175512, LOC105169616, LOC105161740, LOC105161446, LOC105163945, LOC105178492, LOC105160946, LOC105163553, LOC105176087, LOC105179790, LOC105158553, LOC105174182, LOC105180249, LOC105179128, LOC105164092, LOC105160694, LOC105164039, LOC105162893,
LOC105158248, LOC105159918, LOC105169903, LOC105173660, LOC105157572, LOC105164610, LOC105177022, LOC105176236, TRNAC-GCA, LOC105165431, LOC105180177, LOC105156237, LOC105155836, LOC105179508, LOC105180091, LOC105174600, LOC105167061, LOC105179171, LOC105163155, LOC105172015, LOC105166568, LOC105178355, LOC105156671, LOC105169650, LOC105167926,
LOC105160425, LOC105168053, LOC105170668, LOC105166644, LOC105164047, LOC105161163, TRNAR-CCU, LOC105161311, LOC105162884, LOC105168351, LOC105158196, LOC105164625, LOC105172799, LOC105161872, LOC105167863, LOC105168042, LOC105172859, LOC105173805, LOC105172942, LOC105173318, TRNAT-UGU, LOC105162029, LOC105176106, LOC105164409, LOC105179427,
LOC105171235, LOC105157594, LOC105173289, LOC105174054, LOC105174470, LOC105175539, LOC105175356, LOC105179163, LOC105169871, LOC105156227, LOC105161599, LOC105163302, LOC105175162, LOC105170474, LOC105176240, LOC105159264, LOC105162289, LOC105179173, LOC105172988, LOC105168532, LOC105161272, LOC105180201, LOC105166574, LOC105156648, LOC105163275,
LOC105169587, LOC105174938, LOC105169804, LOC105170682, LOC105156423, LOC105165756, LOC105162002, LOC105161258, LOC105164961, LOC105165552, LOC105166305, LOC105158783, LOC105166659, LOC105167132, LOC105162115, LOC105174546, LOC105156999, LOC105166406, LOC105167183, LOC105158135, LOC105179498, LOC105160053, TRNAA-CGC, LOC105163178, LOC105165263,
LOC105176722, LOC105163577, LOC105167951, LOC105166786, LOC105161690, LOC105165958, LOC105162684, LOC105164612, LOC105164923, LOC105171358, LOC105158900, LOC105158558, LOC105163054, TRNAI-AAU, LOC105158935, LOC105171090, LOC105169242, LOC105178645, LOC105177320, LOC105179433, TRNAP-AGG, LOC105169827, LOC105161598, LOC105169113, LOC105166153,
LOC105166697, LOC105173700, LOC105158535, LOC105166390, LOC105173006, LOC105170718, LOC105168733, LOC105156445, LOC105176492, LOC105175992, LOC105174897, LOC105178493, LOC105175527, LOC105166420, LOC105164626, LOC105164636, LOC105179174, LOC105176391, LOC105159170, LOC105163714, LOC105163747, LOC105170167, LOC105160569, LOC105163881, LOC105165063,
LOC105165230, LOC105161381, LOC105167721, LOC105167246, LOC105179164, TRNAG-UCC, LOC105172851, LOC105155652, LOC105173343, LOC105173552, LOC105155974, LOC105177764, LOC105175355, LOC105173523, LOC105176999, LOC105158555, LOC105162346, LOC105163655, LOC105175665, LOC105172207, LOC105159977, LOC105160640, LOC105164682, LOC105173309, LOC105160857,
LOC105162354, LOC105161031, LOC105158365, LOC105172534, LOC105164854, LOC105167580, LOC105179183, LOC105162441, LOC105175819, LOC105170534, LOC105155611, LOC105166211, LOC105176419, LOC105175420, TRNAS-UGA, LOC105159793, LOC105166181, LOC105155426, LOC105162497, LOC105176216, LOC105169479, LOC105161190, LOC105162273, LOC105165250, LOC105162496,
LOC105168782, LOC105157159, LOC105177176, LOC105156921, LOC105167242, LOC105167523, LOC105162350, LOC105172593, LOC105172133, LOC105160128, LOC105173583, LOC105156019, LOC105170555, LOC105164315, LOC105172411, LOC105169531, LOC105176111, LOC105170296, LOC105177394, LOC105179860, LOC105178307, LOC105178592, TRNAA-AGC, LOC105175267, LOC105173630,
LOC105163962, LOC105175560, LOC105165896, LOC105173648, LOC105173699, LOC105169225, LOC105162860, LOC105169043, LOC105161071, LOC105177884, LOC105168294, LOC105176847, LOC105173473, LOC105180036, LOC105165264, LOC105170496, LOC105166031, LOC105159242, LOC105158631, LOC105168032, LOC105178349, LOC105157617, LOC105165090, LOC105166707, LOC105179232,
LOC105174186, LOC105179126, LOC105175265, LOC105170692
